One carbon pool by folate - Piliocolobus tephrosceles (Ugandan red Colobus)
KEGG pathway pteh00670
Organism: Piliocolobus tephrosceles (Ugandan red Colobus) (Eukaryotes > Animals > Mammals > Primates)
Genes are placed on KEGG's reference pathway by orthology. The organism may not use every step.
Class: Metabolism > Metabolism of cofactors and vitamins

## C1-unit interconversion, eukaryotes (module M00141, complete in this genome)
1. Tetrahydrofolate <=> 5,10-Methylenetetrahydrofolate. 5,10-Methylenetetrahydrofolate + Glycine + H2O <=> Tetrahydrofolate + L-Serine (R00945, EC 2.1.2.1). Catalysed by glycine hydroxymethyltransferase: SHMT1 (111526181), SHMT2 (111541815).
2. 5,10-Methylenetetrahydrofolate <=> 5,10-Methenyltetrahydrofolate. 5,10-Methylenetetrahydrofolate + NADP+ <=> 5,10-Methenyltetrahydrofolate + NADPH (R01220, EC 1.5.1.5). Catalysed by methylenetetrahydrofolate dehydrogenase (NADP+) / methenyltetrahydrofolate cyclohydrolase / formyltetrahydrofolate synthetase: MTHFD1 (111555804). Alternatively: 5,10-Methylenetetrahydrofolate + NAD+ <=> 5,10-Methenyltetrahydrofolate + NADH (R01218, EC 1.5.1.15). Catalysed by methylenetetrahydrofolate dehydrogenase(NAD+) / 5,10-methenyltetrahydrofolate cyclohydrolase: MTHFD2 (111523403), MTHFD2L (111524570).
3. 5,10-Methenyltetrahydrofolate <=> 10-Formyltetrahydrofolate. 5,10-Methenyltetrahydrofolate + H2O <=> 10-Formyltetrahydrofolate + H+ (R01655, EC 3.5.4.9). Catalysed by methylenetetrahydrofolate dehydrogenase (NADP+) / methenyltetrahydrofolate cyclohydrolase / formyltetrahydrofolate synthetase: MTHFD1; methylenetetrahydrofolate dehydrogenase(NAD+) / 5,10-methenyltetrahydrofolate cyclohydrolase: MTHFD2, MTHFD2L.
4. 10-Formyltetrahydrofolate <=> Tetrahydrofolate. Tetrahydrofolate + Formate + ATP <=> ADP + Orthophosphate + 10-Formyltetrahydrofolate (R00943, EC 6.3.4.3). Catalysed by methylenetetrahydrofolate dehydrogenase (NADP+) / methenyltetrahydrofolate cyclohydrolase / formyltetrahydrofolate synthetase: MTHFD1; monofunctional C1-tetrahydrofolate synthase, mitochondrial: MTHFD1L (111538624).

## Methionine degradation (module M00035, complete in this genome)
1. L-Methionine => S-Adenosyl-L-methionine. Orthophosphate + Diphosphate + S-Adenosyl-L-methionine <=> ATP + L-Methionine + H2O (R00177, EC 2.5.1.6). Catalysed by S-adenosylmethionine synthetase: MAT1A (111537758), MAT2B (111547195), MAT2A (111551110).
2. S-Adenosyl-L-methionine => S-Adenosyl-L-homocysteine. S-Adenosyl-L-methionine + DNA cytosine <=> S-Adenosyl-L-homocysteine + 5-Methylcytosine in DNA (R04858, EC 2.1.1.37). Catalysed by DNA (cytosine-5)-methyltransferase 1: DNMT1 (111527762); DNA (cytosine-5)-methyltransferase 3: DNMT3A (111554400).
3. S-Adenosyl-L-homocysteine => L-Homocysteine. S-Adenosyl-L-homocysteine + H2O <=> Adenosine + L-Homocysteine (R00192, EC 3.13.2.1). Catalysed by adenosylhomocysteinase: AHCY (111548160), AHCYL2 (111550175), 111550734, AHCYL1 (111555987).
4. L-Serine + L-Homocysteine => L-Cystathionine. L-Serine + L-Homocysteine <=> L-Cystathionine + H2O (R01290, EC 4.2.1.22). Catalysed by cystathionine beta-synthase: CBS (111526481).

## Betaine biosynthesis, choline => betaine (module M00555, complete in this genome)
1. Choline => Betaine aldehyde. Choline + Acceptor <=> Betaine aldehyde + Reduced acceptor (R01025, EC 1.1.99.1). Catalysed by choline dehydrogenase: CHDH (111524371).
2. Betaine aldehyde => Betaine. Betaine aldehyde + NAD+ + H2O <=> Betaine + NADH + 2 H+ (R02565, EC 1.2.1.8). Catalysed by aldehyde dehydrogenase family 7 member A1: ALDH7A1 (111529996). Alternatively: Betaine aldehyde + NADP+ + H2O <=> Betaine + NADPH + 2 H+ (R02566, EC 1.2.1.8). Catalysed by aldehyde dehydrogenase family 7 member A1: ALDH7A1.

## Betaine metabolism, animals, betaine => glycine (module M00974, complete in this genome)
1. Betaine => N,N-Dimethylglycine. Betaine + L-Homocysteine <=> N,N-Dimethylglycine + L-Methionine (R02821, EC 2.1.1.5). Catalysed by betaine-homocysteine S-methyltransferase: BHMT (111544428).
2. N,N-Dimethylglycine => Sarcosine. N,N-Dimethylglycine + Tetrahydrofolate + Electron-transferring flavoprotein <=> Sarcosine + 5,10-Methylenetetrahydrofolate + Reduced electron-transferring flavoprotein (R01565, EC 1.5.8.4). Catalysed by dimethylglycine dehydrogenase: DMGDH (111544504).
3. Sarcosine => Glycine. Sarcosine + Tetrahydrofolate + Electron-transferring flavoprotein <=> Glycine + 5,10-Methylenetetrahydrofolate + Reduced electron-transferring flavoprotein (R00611, EC 1.5.8.3). Catalysed by sarcosine dehydrogenase: SARDH (111524002).

## Further reactions
- L-Cystathionine => L-Cysteine. L-Cystathionine + H2O <=> L-Cysteine + Ammonia + 2-Oxobutanoate (R01001, EC 4.4.1.1). Catalysed by cystathionine gamma-lyase: CTH (111540894).
- 5-Methyltetrahydrofolate <=> Tetrahydrofolate. 5-Methyltetrahydrofolate + L-Homocysteine <=> Tetrahydrofolate + L-Methionine (R00946, EC 2.1.1.13). Catalysed by 5-methyltetrahydrofolate--homocysteine methyltransferase: MTR (111545232).
- Tetrahydrofolate <=> 5,10-Methylenetetrahydrofolate. [Protein]-S8-aminomethyldihydrolipoyllysine + Tetrahydrofolate <=> Dihydrolipoylprotein + 5,10-Methylenetetrahydrofolate + Ammonia (R04125, EC 2.1.2.10). Catalysed by glycine cleavage system T protein (aminomethyltransferase): AMT (111555590).
- 5,10-Methylenetetrahydrofolate => 5-Methyltetrahydrofolate. 5-Methyltetrahydrofolate + NADP+ <=> 5,10-Methylenetetrahydrofolate + NADPH + H+ (R01224, EC 1.5.1.53). Catalysed by methylenetetrahydrofolate reductase (NADPH): MTHFR (111526316).
- 5,10-Methylenetetrahydrofolate <=> Dihydrofolate. dUMP + 5,10-Methylenetetrahydrofolate <=> Dihydrofolate + dTMP (R02101, EC 2.1.1.45). Catalysed by thymidylate synthase: TYMS (111553546).
- Dihydrofolate <=> Tetrahydrofolate. Tetrahydrofolate + NAD+ <=> Dihydrofolate + NADH + H+ (R00936, EC 1.5.1.3). Catalysed by dihydrofolate reductase: 111541043, DHFR (111544443).
- Dihydrofolate <=> Tetrahydrofolate. Tetrahydrofolate + NADP+ <=> Dihydrofolate + NADPH + H+ (R00939, EC 1.5.1.3). Catalysed by dihydrofolate reductase: 111541043, DHFR.
- 5,10-Methenyltetrahydrofolate => Folinic acid. Folinic acid <=> 5,10-Methenyltetrahydrofolate + H2O (R02300, EC 2.1.2.10). Catalysed by glycine cleavage system T protein (aminomethyltransferase): AMT.
- Folinic acid => 5,10-Methenyltetrahydrofolate. ATP + Folinic acid + H+ <=> ADP + Orthophosphate + 5,10-Methenyltetrahydrofolate (R02301, EC 6.3.3.2). Catalysed by 5-formyltetrahydrofolate cyclo-ligase: MTHFS (111527175).
- 5,10-Methenyltetrahydrofolate <=> 5-Formiminotetrahydrofolate. 5-Formiminotetrahydrofolate + H+ <=> 5,10-Methenyltetrahydrofolate + Ammonia (R02302, EC 4.3.1.4). Catalysed by glutamate formiminotransferase / formiminotetrahydrofolate cyclodeaminase: FTCD (111527935).
- 5-Formiminotetrahydrofolate <=> Tetrahydrofolate. 5-Formiminotetrahydrofolate + L-Glutamate <=> Tetrahydrofolate + N-Formimino-L-glutamate (R02287, EC 2.1.2.5). Catalysed by glutamate formiminotransferase / formiminotetrahydrofolate cyclodeaminase: FTCD.
- 5,10-Methenyltetrahydrofolate => Tetrahydrofolate. 5'-Phosphoribosylglycinamide + 5,10-Methenyltetrahydrofolate + H2O <=> 5'-Phosphoribosyl-N-formylglycinamide + Tetrahydrofolate (R04326, EC 2.1.2.2). Catalysed by phosphoribosylamine--glycine ligase / phosphoribosylglycinamide formyltransferase / phosphoribosylformylglycinamidine cyclo-ligase: GART (111525392).
- Folinic acid => Tetrahydrofolate. Folinic acid + L-Glutamate <=> Tetrahydrofolate + N-Formyl-L-glutamate (R03189, EC 2.1.2.5). Catalysed by glutamate formiminotransferase / formiminotetrahydrofolate cyclodeaminase: FTCD.
- 10-Formyltetrahydrofolate => Tetrahydrofolate. 10-Formyltetrahydrofolate + NADP+ + H2O <=> Tetrahydrofolate + CO2 + NADPH + H+ (R00941, EC 1.5.1.6). Catalysed by formyltetrahydrofolate dehydrogenase: ALDH1L2 (111540530), ALDH1L1 (111544651).
- 10-Formyltetrahydrofolate <=> Tetrahydrofolate. 10-Formyltetrahydrofolate + 5'-Phosphoribosylglycinamide <=> Tetrahydrofolate + 5'-Phosphoribosyl-N-formylglycinamide (R04325, EC 2.1.2.2). Catalysed by phosphoribosylamine--glycine ligase / phosphoribosylglycinamide formyltransferase / phosphoribosylformylglycinamidine cyclo-ligase: GART.
- 10-Formyltetrahydrofolate <=> Tetrahydrofolate. 10-Formyltetrahydrofolate + 1-(5'-Phosphoribosyl)-5-amino-4-imidazolecarboxamide <=> Tetrahydrofolate + 1-(5'-Phosphoribosyl)-5-formamido-4-imidazolecarboxamide (R04560, EC 2.1.2.3). Catalysed by phosphoribosylaminoimidazolecarboxamide formyltransferase / IMP cyclohydrolase: ATIC (111548146).
- Glycine + S-Adenosyl-L-methionine => Sarcosine + S-Adenosyl-L-homocysteine. S-Adenosyl-L-methionine + Glycine <=> S-Adenosyl-L-homocysteine + Sarcosine (R00367, EC 2.1.1.20). Catalysed by glycine N-methyltransferase: GNMT (111543055).
- L-Homocysteine => L-Methionine. S-Methyl-L-methionine + L-Homocysteine <=> 2 L-Methionine (R11063, EC 2.1.1.10). Catalysed by homocysteine S-methyltransferase: BHMT2 (111544487).
- Folate => Tetrahydrofolate. Tetrahydrofolate + 2 NAD+ <=> Folate + 2 NADH + 2 H+ (R00937, EC 1.5.1.3). Catalysed by dihydrofolate reductase: 111541043, DHFR.
- Folate => Tetrahydrofolate. Tetrahydrofolate + 2 NADP+ <=> Folate + 2 NADPH + 2 H+ (R00940, EC 1.5.1.3). Catalysed by dihydrofolate reductase: 111541043, DHFR.
- Folate <=> Dihydrofolate. Dihydrofolate + NAD+ <=> Folate + NADH + H+ (R02235, EC 1.5.1.3). Catalysed by dihydrofolate reductase: 111541043, DHFR.
- Folate <=> Dihydrofolate. Dihydrofolate + NADP+ <=> Folate + NADPH + H+ (R02236, EC 1.5.1.3). Catalysed by dihydrofolate reductase: 111541043, DHFR.

## Other genes on the map
- GLDC (111543288): glycine dehydrogenase (decarboxylating), mitochondrial isoform X1 [K00281; EC 1.4.4.2]
- DLD (111520374): dihydrolipoyl dehydrogenase, mitochondrial [K00382; EC 1.8.1.4]
- GCSH (111552550): glycine cleavage system H protein, mitochondrial [K02437]

## Modules complete in this genome
- Methionine degradation (M00035)
- C1-unit interconversion, eukaryotes (M00141)
- Cysteine biosynthesis, homocysteine + serine => cysteine (M00338)
- Betaine biosynthesis, choline => betaine (M00555)
- Glycine cleavage system (M00621)
- Betaine metabolism, animals, betaine => glycine (M00974)
